One subsystem of Path2Models BMID000000141130, a genome-scale metabolic model of Leuconostoc sp. (strain C2): 1 reaction and 2 genes.
The model assigns no subsystems; reactions are grouped by the KEGG pathway of their KEGG reaction, so a group may be only a fragment of its pathway. Arrows are two-way because the pipeline did not curate directions.

1. chorismate hydroxymutase, EC 5.4.4.2, 5.4.99.6
   chorismate(2-) <-> isochorismate(2-)  (intracellular)
   Genes: LGMK_01685 or MetaCyc_GHM6_338_MONOMER

Subsystem: Biosynthesis of siderophore group nonribosomal peptides